Heme A biosynthesis in Halalkalibacillus sediminis

Class: Porphyrin-containing compound metabolism. Proteins placed by automatic annotation (unreviewed entries).

Sub-pathway: heme A from heme O
Step 1 of 1: heme a synthase (EC 1.17.99.9). Genes: ctaA (CEY16_01710, A0A2I0QW21)
  Fe(II)-heme o + 2 A + H2O = Fe(II)-heme a + 2 AH2 [RHEA:63388]
